Protein pupylation in Geodermatophilus telluris

Class: Protein modification. Proteins placed by automatic annotation (unreviewed entries).

Other members. Genes: pafA (SAMN05660690_3818, A0A1G6TAQ8)
